Murein Recycling in Cellulophaga tyrosinoxydans DSM 21164
Subsystem of EMBL GEMs Cellulophaga tyrosinoxydans DSM 21164, a genome-scale metabolic model of Cellulophaga tyrosinoxydans DSM 21164. It holds 25 reactions and 17 genes.
The model file names no subsystems; reactions are grouped by the subsystem or pathway that their identifiers have in BiGG, VMH, KEGG or MetaCyc, so a group may be only a fragment of its pathway.

1. D-alanine-D-alanine dipeptidase, EC 3.4.13.22
   D-Alanyl-D-alanine + H2O → 2 D-Alanine  (cytosol)
   Genes: WP_084061121.1

2. L-alanyl-gamma-glutamate epimerase, EC 5.1.1.20
   L-alanine-D-glutamate ⇌ L-alanine-L-glutamate  (cytosol)
   Genes: WP_084061991.1

3. L-alanyl-gamma-L-glutamate peptidase, EC 3.4.13.18
   L-alanine-L-glutamate + H2O → L-Alanine + L-Glutamate  (cytosol)
   Genes: WP_084062988.1

4. Murein D,D-endopeptidase (murein5px4p) (periplasm)
   H2O + Two disacharide linked murein units, pentapeptide crosslinked tetrapeptide (A2pm->D-ala) (middle of chain) → Two linked disacharide pentapeptide and tetrapeptide murein units (uncrosslinked, middle of chain)  (periplasm)
   Genes: WP_084062180.1

5. Murein D,D-endopeptidase (murein4px4px4p) (periplasm)
   H2O + Three disacharide linked murein units (tetrapeptide crosslinked tetrapeptide (A2pm->D-ala) & tetrapeptide corsslinked tetrapeptide (A2pm->D-ala)) (middle of chain) → Three disacharide linked murein units (tetrapeptide crosslinked tetrapeptide (A2pm->D-ala), one uncrosslinked tetrapaptide) (middle of chain)  (periplasm)
   Genes: WP_084062180.1

6. Murein lytic transglycosylase (murein4px4p4p) (periplasm)
   Three disacharide linked murein units (tetrapeptide crosslinked tetrapeptide (A2pm->D-ala), one uncrosslinked tetrapaptide) (middle of chain) → N-Acetyl-D-glucosamine(anhydrous)N-Acetylmuramyl-tetrapeptide + Two disacharide linked murein units, tetrapeptide corsslinked tetrapeptide (A2pm->D-ala) (middle of chain)  (periplasm)
   Genes: WP_084060119.1

7. N-Acetyl-D-glucosamine(anhydrous)N-Acetylmuramyl-tetrapeptide amidase (periplasm)
   N-Acetyl-D-glucosamine(anhydrous)N-Acetylmuramyl-tetrapeptide + H2O → L-alanine-D-glutamate-meso-2,6-diaminoheptanedioate-D-alanine + N-Acetyl-D-glucosamine(anhydrous)N-Acetylmuramic acid  (periplasm)
   Genes: WP_084061109.1

8. Tetrapeptide (LalaDgluMdapDala) transport via ABC system (periplasm)
   ATP [cytosol] + H2O [cytosol] + L-alanine-D-glutamate-meso-2,6-diaminoheptanedioate-D-alanine [periplasm] → L-alanine-D-glutamate-meso-2,6-diaminoheptanedioate-D-alanine [cytosol] + ADP [cytosol] + H+ [cytosol] + Phosphate [cytosol]

9. Tetrapeptide L,D-carboxypeptidase
   L-alanine-D-glutamate-meso-2,6-diaminoheptanedioate-D-alanine + H2O → L-alanine-D-glutamate-meso-2,6-diaminoheptanedioate + D-Alanine  (cytosol)
   Genes: WP_084062842.1

10. UDP-N-acetylmuramate:L-alanyl-gamma-D-glutamyl-meso-diaminopimelate ligase
   L-alanine-D-glutamate-meso-2,6-diaminoheptanedioate + ATP + UDP-N-acetylmuramate → ADP + H+ + Phosphate + UDP-N-acetylmuramoyl-L-alanyl-D-gamma-glutamyl-meso-2,6-diaminopimelate  (cytosol)
   Genes: WP_084061572.1

11. UDP-N-acetylmuramate:L-alanyl-gamma-D-glutamyl-meso-diaminopimelate-D-alanine ligase
   L-alanine-D-glutamate-meso-2,6-diaminoheptanedioate-D-alanine + ATP + UDP-N-acetylmuramate → ADP + H+ + Phosphate + UDP-N-acetylmuramoyl-L-alanyl-D-gamma-glutamyl-meso-2,6-diaminopimelate-D-alanine  (cytosol)
   Genes: WP_084061572.1

12. UDP-N-acetylmuramoyl-L-alanyl-D-gamma-glutamyl-meso-2,6-diaminopimelate-D-alanine L,D-carboxypeptidase
   H2O + UDP-N-acetylmuramoyl-L-alanyl-D-gamma-glutamyl-meso-2,6-diaminopimelate-D-alanine → D-Alanine + UDP-N-acetylmuramoyl-L-alanyl-D-gamma-glutamyl-meso-2,6-diaminopimelate  (cytosol)
   Genes: WP_084062842.1

13. GlcNAc-anhMurNAc transport in via proton symport (periplasm)
   N-Acetyl-D-glucosamine(anhydrous)N-Acetylmuramic acid [periplasm] + H+ [periplasm] → N-Acetyl-D-glucosamine(anhydrous)N-Acetylmuramic acid [cytosol] + H+ [cytosol]
   Genes: WP_084061272.1

14. N-Acetyl-D-glucosamine(anhydrous)N-Acetylmuramyl beta -1,4-N-acetylglucosaminidase
   N-Acetyl-D-glucosamine(anhydrous)N-Acetylmuramic acid + H2O → N-Acetyl-D-glucosamine + 1,6-anhydrous-N-Acetylmuramate  (cytosol)

15. N-acetylglucosamine kinase, EC 2.7.1.59
   N-Acetyl-D-glucosamine + ATP → N-Acetyl-D-glucosamine 6-phosphate + ADP + H+  (cytosol)

16. 1,6-anhydrous-N-Acetylmuramate kinase
   1,6-anhydrous-N-Acetylmuramate + ATP + H2O → N-acetylmuramate 6-phosphate + ADP + H+  (cytosol)
   Genes: WP_084061274.1

17. GlcNAc-anhMurNAc tetrapeptide transport in via proton symport (periplasm)
   N-Acetyl-D-glucosamine(anhydrous)N-Acetylmuramyl-tetrapeptide [periplasm] + H+ [periplasm] → N-Acetyl-D-glucosamine(anhydrous)N-Acetylmuramyl-tetrapeptide [cytosol] + H+ [cytosol]
   Genes: WP_084061272.1

18. N-Acetyl-D-glucosamine(anhydrous)N-Acetylmuramyl-tetrapeptide L,D-carboxypeptidase
   N-Acetyl-D-glucosamine(anhydrous)N-Acetylmuramyl-tetrapeptide + H2O → D-Alanine + N-Acetyl-D-glucosamine(anhydrous)N-Acetylmuramyl-tripeptide  (cytosol)
   Genes: WP_084062842.1

19. N-Acetyl-D-glucosamine(anhydrous)N-Acetylmuramyl-tripeptide amidase
   N-Acetyl-D-glucosamine(anhydrous)N-Acetylmuramyl-tripeptide + H2O → L-alanine-D-glutamate-meso-2,6-diaminoheptanedioate + N-Acetyl-D-glucosamine(anhydrous)N-Acetylmuramic acid  (cytosol)

20. Murein D,D-endopeptidase (murein4px4p) (periplasm)
   H2O + Two disacharide linked murein units, tetrapeptide corsslinked tetrapeptide (A2pm->D-ala) (middle of chain) → Two linked disacharide tetrapeptide murein units (uncrosslinked, middle of chain)  (periplasm)
   Genes: WP_084062180.1

21. Murein lytic transglycosylase (murein4p4p) (periplasm)
   Two linked disacharide tetrapeptide murein units (uncrosslinked, middle of chain) → 2 N-Acetyl-D-glucosamine(anhydrous)N-Acetylmuramyl-tetrapeptide  (periplasm)
   Genes: WP_084060119.1

22. Murein L,D-endopeptidase (murein5px3p) (periplasm)
   H2O + Two disacharide linked murein units, pentapeptide corsslinked tripeptide (A2pm->A2pm) (middle of chain) → Two linked disacharide pentapeptide and tripeptide murein units (uncrosslinked, middle of chain)  (periplasm)
   Genes: WP_084059363.1 or WP_084059505.1 or WP_084060020.1 or WP_084060074.1 or WP_084060645.1 or WP_084061832.1 or WP_084061833.1

23. Murein lytic transglycosylase (murein4p3p) (periplasm)
   Two linked disacharide tetrapeptide and tripeptide murein units (uncrosslinked, middle of chain) → N-Acetyl-D-glucosamine(anhydrous)N-Acetylmuramyl-tripeptide + N-Acetyl-D-glucosamine(anhydrous)N-Acetylmuramyl-tetrapeptide  (periplasm)
   Genes: WP_084060119.1

24. GlcNAc-anhMurNAc tripeptide transport in via proton symport (periplasm)
   N-Acetyl-D-glucosamine(anhydrous)N-Acetylmuramyl-tripeptide [periplasm] + H+ [periplasm] → N-Acetyl-D-glucosamine(anhydrous)N-Acetylmuramyl-tripeptide [cytosol] + H+ [cytosol]
   Genes: WP_084061272.1

25. Murein lytic transglycosylase (murein3p3p) (periplasm)
   Two linked disacharide tripeptide murein units (uncrosslinked, middle of chain) → 2 N-Acetyl-D-glucosamine(anhydrous)N-Acetylmuramyl-tripeptide  (periplasm)
   Genes: WP_084060119.1

Genes: WP_084062842.1, WP_084061272.1, WP_084061109.1, WP_084061121.1, WP_084061991.1, WP_084061274.1, WP_084062988.1, WP_084062180.1, WP_084059363.1, WP_084059505.1, WP_084060020.1, WP_084060074.1, WP_084060645.1, WP_084061832.1, WP_084061833.1, WP_084060119.1, WP_084061572.1